One subsystem of Path2Models BMID000000140484, a genome-scale metabolic model of Trichinella spiralis: 4 reactions and 2 genes.
The model assigns no subsystems; reactions are grouped by the KEGG pathway of their KEGG reaction, so a group may be only a fragment of its pathway. Arrows are two-way because the pipeline did not curate directions.

1. ATP:thiamine-diphosphate phosphotransferase, EC 2.7.4.15, 2.7.6.2
   Thiamin triphosphate + ADP <-> ATP + Thiamine diphosphate  (intracellular)
   Genes: Tsp_00229

2. ATP:thiamine diphosphotransferase, EC 2.7.6.2
   H(+) + AMP + Thiamine diphosphate <-> ATP + Thiamine  (intracellular)
   Genes: Tsp_00229

3. Thiamin-triphosphate phosphohydrolase, EC 3.6.1.28
   Thiamin triphosphate + H2O <-> H(+) + Thiamine diphosphate + phosphate  (intracellular)
   Genes: Tsp_00229

4. L-cysteine:[ThiI] sulfurtransferase, EC 2.8.1.7
   L-cysteine zwitterion + [Enzyme]-cysteine <-> L-alanine zwitterion + [Enzyme]-S-sulfanylcysteine  (intracellular)
   Genes: Tsp_02416

Subsystem: Thiamine metabolism